Gut microbiome atlas model msp_1017: Exchange and demand reactions
Organism: unclassified Agathobaculum (metagenomic species pangenome msp_1017)
132 reactions.

Boundary reactions, boundary, both ways: Cl-; Cu2+; Mg; Ca2+; H2O; H2; Fe2+; fe3; L-Alanine; L-Arginine; L-Asparagine; L-Aspartate; L-Cysteine; L-Glutamate; L-Glutamine; L-Histidine; L-Isoleucine; L-Leucine; L-Lysine; L-Methionine; L-Phenylalanine; L-Threonine; L-Tryptophan; L-Tyrosine; L-Valine; Glycine; L-Proline; Mn2+; Co2+; Folate; H+; Zn2+; L-Serine.

Boundary reactions, boundary, enters the system: Sulfate; Nitrite; Phosphate; D-Glucose; Adenosine; AMP; Deoxyadenosine; D-Ribose; Heme; HYXN; Inosine; LACT; Maltose; Niacin; Pyridoxal; Riboflavin; Sucrose; Uracil; Uridine; PAN; D-Fructose; D-Mannose; beta D-Galactose; Starch; Melibiose.

Boundary reactions, boundary, leaves the system: NH3; Biomass; Butyrate; D-Lactate; Ethanol; Formate; L-Lactate; Propionate; CO2; Acetate; Succinate; H2S; Acetaldehyde; Choline; Acetoacetate; Formaldehyde; Fumarate; indol; Isovaleric acid.

Boundary reactions, boundary, closed by default: O2; Amylotriose; Cytidine; D-Alanine; Deoxyguanosine; Deoxyinosine; Deoxyuridine; D-Serine; Glycerol; GSH; Guanine; Homocysteine; L-Inositol; Ornithine; PPi; XAN; 5'-Deoxyadenosine; Calomide; Cbl; Citrate; Cys-Gly; Dulcose; Maltohexaose; Methanol; N-Acetyl-D-glucosamine; PM; Putrescine; Salicin; Sorbitol; Spermidine; Thiamin; TRHL; Ursin; Oxidized glutathione; Adenine; Nicotinamide; D-Glutamate; Nitrate; N-Acetyl-D-mannosamine; Siroheme; Menaquinone 7; 2-Demethylmenaquinone 8; Menaquinone 8; Ubiquinone-8; Neu5Ac; Nicotinamide ribonucleotide; 1,2-Diacyl-sn-glycerol dioctadecanoyl; Oxalate; D-Mannitol; L-Fucose; Amylose; Melitose; H2O2; NO; Sulfite.